L-lysine degradation via saccharopine pathway in Syncephalastrum racemosum

Class: Amino-acid degradation. Proteins placed by automatic annotation (unreviewed entries).

Other members. Genes: BCR43DRAFT_460705 (A0A1X2H8H1), BCR43DRAFT_484700 (A0A1X2HLA1)
